Nucleotide interconversion in Lactobacillus sanfranciscensis TMW 1 2137
Subsystem of AGORA2 Lactobacillus sanfranciscensis TMW 1 2137, a genome-scale metabolic model of Lactobacillus sanfranciscensis TMW 1 2137, version 2.01. It holds 45 reactions and 25 genes.
Reactions are grouped by the subsystem they have in other AGORA2 strains.

- 2,3-cyclic UMP(1-) + H2O → 3-UMP(2-) + H+ in the cytoplasm. 2,3-Cyclic UMP 3-nucleotidohydrolase (EC 3.1.4.16), encoded by BGL37_RS05870 or BGL37_RS01570. MetaNetX MNXR34.
- 2,3-Cyclic CMP + H2O → 3-cmp + H+ in the cytoplasm. 2,3-Cyclic CMP 3-nucleotidohydrolase (EC 3.1.4.16), encoded by BGL37_RS05870 or BGL37_RS01570. MetaNetX MNXR35.
- 2,3-Cyclic AMP + H2O → 3-AMP(2-) + H+ in the cytoplasm. 2,3-Cyclic AMP 3-nucleotidohydrolase (EC 3.1.4.16), encoded by BGL37_RS01570 or BGL37_RS05870. MetaNetX MNXR36.
- 2,3-Cyclic GMP + H2O → 3-GMP + H+ in the cytoplasm. 2,3-Cyclic GMP 3-nucleotidohydrolase (EC 3.1.4.16), encoded by BGL37_RS01570 or BGL37_RS05870. MetaNetX MNXR37.
- AMP + ATP ⇌ 2 ADP in the cytoplasm. Adenylate Kinase (EC 2.7.4.3), encoded by BGL37_RS04040. Rhea 12976; KEGG R00127; MetaNetX MNXR95450.
- ADPribose + H2O → AMP + 2 H+ + alpha-D-Ribose 5-phosphate in the cytoplasm. ADPribose Diphosphatase (EC 3.6.1.13), encoded by BGL37_RS01065. MetaNetX MNXR95480.
- H2O + adenosine 3,5-bismonophosphate(4-) → AMP + phosphate in the cytoplasm. 3, 5-Bisphosphate Nucleotidase (EC 3.1.3.7, 3.1.3.97), no gene assigned. Rhea 10043; KEGG R00188; MetaNetX MNXR96321.
- ATP + Cytidine → ADP + CMP + H+ in the cytoplasm. ATPcytidine 5-Phosphotransferase (EC 2.7.1.213, 2.7.1.48), encoded by BGL37_RS03305. Rhea 24677; KEGG R00513; MetaNetX MNXR97041.
- Cytidine + GTP → CMP + GDP + H+ in the cytoplasm. cytidine kinase (GTP) (EC 2.7.1.213, 2.7.1.48), encoded by BGL37_RS03305. Rhea 28165; KEGG R00517; MetaNetX MNXR97042.
- Cytidine + ITP(3-) → CMP + H+ + IDP(3-) in the cytoplasm. ITPcytidine 5-phosphotransferase (EC 2.7.4.14), encoded by BGL37_RS05195. MetaNetX MNXR73711.
- ATP + CMP ⇌ ADP + CDP in the cytoplasm. Cytidylate Kinase (CMP) (EC 2.7.4.14, 2.7.4.25), encoded by BGL37_RS05195. Rhea 11603; KEGG R00512; MetaNetX MNXR97047.
- ATP + CDP ⇌ ADP + CTP in the cytoplasm. Nucleoside-Diphosphate Kinase (ATP:CDP) (EC 2.7.4.6), no gene assigned. Rhea 25240; KEGG R00570; MetaNetX MNXR101936.
- CDP + Reduced thioredoxin → dCDP + H2O + Oxidized thioredoxin in the cytoplasm. Ribonucleoside-Diphosphate Reductase (CDP) (EC 1.17.4.1), encoded by BGL37_RS01890 and BGL37_RS01430 and BGL37_RS01895. KEGG R02024; MetaNetX MNXR104064.
- ATP + dCMP ⇌ ADP + dCDP in the cytoplasm. Cytidylate Kinase (dCMP) (EC 2.7.4.13, 2.7.4.14, 2.7.4.25), encoded by BGL37_RS05195. Rhea 25097; KEGG R01665; MetaNetX MNXR97053.
- ATP + dCDP ⇌ ADP + dCTP in the cytoplasm. Nucleoside-Diphosphate Kinase (ATP:dCDP) (EC 2.7.4.6), no gene assigned. Rhea 27681; KEGG R02326; MetaNetX MNXR101939.
- 2-deoxyadenosine + H2O + H+ → Deoxyinosine + Ammonium in the cytoplasm. Deoxyadenosine Deaminase (EC 3.5.4.4), encoded by BGL37_RS04645. Rhea 28193; KEGG R02556; MetaNetX MNXR97076.
- ATP + 2-deoxyadenosine → ADP + dAMP(2-) + H+ in the cytoplasm. Deoxyadenosine Kinase (EC 2.7.1.145, 2.7.1.74, 2.7.1.76), encoded by (BGL37_RS00195 or BGL37_RS04285) and (BGL37_RS04285 or BGL37_RS00195). Rhea 23455; KEGG R02089; MetaNetX MNXR97079.
- ATP + dAMP(2-) ⇌ ADP + dADP in the cytoplasm. ATP:AMP Phosphotransferase Ec:2.7.4.11, encoded by BGL37_RS04040. MetaNetX MNXR68634.
- dATP + GMP ⇌ dADP + GDP in the cytoplasm. guanylate kinase (GMPdATP) (EC 2.7.4.8), encoded by BGL37_RS03430 or BGL37_RS04660. MetaNetX MNXR69139.
- ATP + Deoxyuridine → ADP + dUMP + H+ in the cytoplasm. Deoxyuridine Kinase (ATP:Deoxyuridine) (EC 2.7.1.145, 2.7.1.21), encoded by BGL37_RS00815. Rhea 28209; KEGG R02099; MetaNetX MNXR97817.
- dUMP + 5,10-Methylenetetrahydrofolate → 7,8-Dihydrofolate + dTMP in the cytoplasm. Thymidylate Synthase (EC 2.1.1.45), encoded by BGL37_RS05160. KEGG R02101; MetaNetX MNXR104889.
- ATP + dTMP → ADP + dTDP in the cytoplasm. DTMP Kinase (EC 2.7.4.12, 2.7.4.13, 2.7.4.9), encoded by BGL37_RS05845. Rhea 13520; KEGG R02094; MetaNetX MNXR97804.
- ATP + dTDP ⇌ ADP + dTTP in the cytoplasm. Nucleoside-Diphosphate Kinase (ATP:dTDP) (EC 2.7.4.6), no gene assigned. Rhea 27685; KEGG R02093; MetaNetX MNXR101937.
- Guanosine + H2O → Guanine + D-ribose in the cytoplasm. Guanosine ribohydrolase (EC 3.2.2.1), encoded by BGL37_RS02720 or BGL37_RS04885. MetaNetX MNXR69180.
- H2O + Inosine → Hypoxanthine + D-ribose in the cytoplasm. Inosine hydrolase (EC 3.2.2.8), encoded by BGL37_RS02720 or BGL37_RS04885. MetaNetX MNXR69281.
- ATP + GDP ⇌ ADP + GTP in the cytoplasm. Nucleoside-Diphosphate Kinase (ATP:GDP) (EC 2.7.4.6), no gene assigned. Rhea 27689; KEGG R00330; MetaNetX MNXR96119.
- ATP + UDP ⇌ ADP + UTP in the cytoplasm. Nucleoside-Diphosphate Kinase (ATP:UDP) (EC 2.7.4.6), no gene assigned. Rhea 25101; KEGG R00156; MetaNetX MNXR101935.
- ATP + Ammonium + UTP → ADP + CTP + 2 H+ + phosphate in the cytoplasm. CTP Synthase (NH3) (EC 6.3.4.2), encoded by BGL37_RS01705. Rhea 16600; KEGG R00571; MetaNetX MNXR96944.
- Cytidine + UTP → CMP + H+ + UDP in the cytoplasm. UTPcytidine 5-phosphotransferase (EC 2.7.1.48), encoded by BGL37_RS03305. MetaNetX MNXR73672.
- ADP + Reduced thioredoxin → dADP + H2O + Oxidized thioredoxin in the cytoplasm. Ribonucleoside-Diphosphate Reductase (ADP) (EC 1.17.4.1), encoded by BGL37_RS01895 and BGL37_RS01430 and BGL37_RS01890. KEGG R02017; MetaNetX MNXR104060.
- GDP + Reduced thioredoxin → dGDP + H2O + Oxidized thioredoxin in the cytoplasm. Ribonucleoside-Diphosphate Reductase (GDP) (EC 1.17.4.1), encoded by BGL37_RS01890 and BGL37_RS01895 and BGL37_RS01430. KEGG R02019; MetaNetX MNXR104062.
- ATP + dGMP ⇌ ADP + dGDP in the cytoplasm. Deoxyguanylate Kinase (dGMP:ATP) (EC 2.7.4.12, 2.7.4.13, 2.7.4.8), encoded by BGL37_RS04660 or BGL37_RS03430. Rhea 12700; KEGG R02090; MetaNetX MNXR97320.
- ATP + dGDP ⇌ ADP + dGTP in the cytoplasm. Nucleoside-Diphosphate Kinase (ATP:dGDP) (EC 2.7.4.6), no gene assigned. Rhea 27693; KEGG R01857; MetaNetX MNXR96118.
- dGTP + H2O → Deoxyguanosine + triphosphate(5-) in the cytoplasm. Nucleoside triphosphate tripolyhydrolase (EC 3.1.5.1), encoded by BGL37_RS01690. MetaNetX MNXR69563.
- ATP + Deoxyguanosine → ADP + dGMP + H+ in the cytoplasm. ATP:Deoxyguanosine 5-Phosphotransferase (EC 2.7.1.113), encoded by (BGL37_RS04285 or BGL37_RS00195) and (BGL37_RS04285 or BGL37_RS00195). MetaNetX MNXR1527.
- AMP + triphosphate(5-) ⇌ ADP + Diphosphate in the cytoplasm. adenylate kinase (Inorganic triphosphate) (EC 2.7.4.3), encoded by BGL37_RS04040. MetaNetX MNXR480.
- Reduced thioredoxin + UDP → dUDP + H2O + Oxidized thioredoxin in the cytoplasm. Ribonucleoside-Diphosphate Reductase (UDP) (EC 1.17.4.1), encoded by BGL37_RS01895 and BGL37_RS01430 and BGL37_RS01890. KEGG R02018; MetaNetX MNXR104066.
- ATP + Thymidine → ADP + dTMP + H+ in the cytoplasm. Thymidine Kinase (ATP:Thymidine) (EC 2.7.1.145, 2.7.1.21), encoded by BGL37_RS00815. KEGG R01567; MetaNetX MNXR104885.
- ATP + UMP → ADP + UDP in the cytoplasm. uridylate kinase (UMP) (EC 2.7.4.22), no gene assigned.
- H2O + xanthosine → D-ribose + Xanthine in the cytoplasm. Xanthosine hydrolase (EC 3.2.2.8), encoded by BGL37_RS02720 or BGL37_RS04885. MetaNetX MNXR70077.
- L-aspartate + GTP + IMP → N6-(1,2-Dicarboxyethyl)-AMP + GDP + 2 H+ + phosphate in the cytoplasm. Adenylosuccinate Synthase (EC 6.3.4.4), encoded by BGL37_RS02525. Rhea 15756; KEGG R01135; MetaNetX MNXR95495.
- ATP + GMP ⇌ ADP + GDP in the cytoplasm. Guanylate Kinase (GMP:ATP) (EC 2.7.4.8), encoded by BGL37_RS04660 or BGL37_RS03430. Rhea 20783; KEGG R00332; MetaNetX MNXR100144.
- GMP + 2 H+ + NADPH → IMP + NADP+ + Ammonium in the cytoplasm. GMP Reductase (EC 1.7.1.7), encoded by BGL37_RS02305. Rhea 17188; KEGG R01134; MetaNetX MNXR100382.
- H2O + IMP + NAD+ → H+ + NADH + Xanthosine 5-phosphate in the cytoplasm. IMP Dehydrogenase (EC 1.1.1.205), encoded by BGL37_RS01335. Rhea 11711; KEGG R01130; MetaNetX MNXR100830.
- ATP + L-glutamine + H2O + Xanthosine 5-phosphate → AMP + L-glutamate + GMP + 2 H+ + Diphosphate in the cytoplasm. GMP Synthase (EC 6.3.5.2), encoded by BGL37_RS01330. Rhea 11683; KEGG R01231; MetaNetX MNXR100384.

Genes: BGL37_RS05870, BGL37_RS01570, BGL37_RS04040, BGL37_RS01065, BGL37_RS02525, BGL37_RS01705, BGL37_RS03305, BGL37_RS05195, BGL37_RS04645, BGL37_RS00195, BGL37_RS04285, BGL37_RS04660, BGL37_RS03430, BGL37_RS05845, BGL37_RS00815, BGL37_RS02305, BGL37_RS01330, BGL37_RS02720, BGL37_RS04885, BGL37_RS01335, BGL37_RS01690, BGL37_RS01895, BGL37_RS01430, BGL37_RS01890, BGL37_RS05160